Histidine metabolism in Candidatus Phytoplasma australiense
Subsystem of KBase model GCF_000069925.1, a genome-scale metabolic model of Candidatus Phytoplasma australiense. It holds 4 reactions.
The model file names no subsystems; reactions are grouped by the subsystem or pathway that their identifiers have in BiGG, VMH, KEGG or MetaCyc, so a group may be only a fragment of its pathway.

- H+ + 4-Imidazolone-5-propanoate → H2O + Urocanate in the cytosol. 4,5-Dihydro-4-oxo-5-imidazolepropanoate hydro-lyase (EC 4.2.1.49), no gene assigned. KEGG R02914.
- NH3 + Urocanate → L-Histidine in the cytosol. L-histidine ammonia-lyase (urocanate-forming) (EC 4.3.1.3), no gene assigned. KEGG R01168.
- CO2 + NH3 + L-Glutamate → H2O + 2 H+ + N-Carbamyl-L-glutamate in the cytosol. N-carbamyl-L-glutamate amidohydrolase (EC 3.5.1.87), no gene assigned. KEGG R00254.
- H+ + N-Carbamyl-L-glutamate → H2O + Hydantoin-propionate in the cytosol. rxn03329, no gene assigned. KEGG R04875.